Pathway: Viral life cycle - HIV-1 - Anopheles gambiae (malaria mosquito)
KEGG pathway aga03250
Organism: Anopheles gambiae (malaria mosquito) (Eukaryotes > Animals > Insects > Diptera)
Derived from the reference map by orthology, which does not show that the pathway is active here.
Class: Genetic Information Processing > Information processing in viruses

Interactions and regulation (reference wiring, genes placed by orthology)
  Key: -> activation, -| inhibition, => induced expression, =| repressed expression, --- binding, -+- dissociation, ..> indirect effect, -/- lost interaction, ... state change.
  Hrs --- TSG101
  Tnpo-SR --- Cpsf6
  Cpsf6 --- Tnpo-SR
  Ran --- emb
  Cdk9 phosphorylates Nelf-A group (Nelf-A, NELF-B, TH1, Nelf-E) and Spt5

Genes
  BicD (1279626): protein bicaudal D [K18739]
  11175850: putative peptidyl-prolyl cis-trans isomerase dodo [K09578; EC 5.2.1.8]
  Snr1 (1282012): SWI/SNF-related matrix-associated actin-dependent regulator of chromatin subfamily B member 1 [K11648]
  Cpsf6 (1274745): cleavage and polyadenylation specificity factor subunit 6 isoform X1 [K14398]
  Tnpo-SR (1274240): transportin-3 isoform X2 [K15436]
  Nup358 (1272978): E3 SUMO-protein ligase RanBP2 [K12172; EC 2.3.2.-]
  Nup153 (1272252): nuclear pore complex protein Nup153 [K14296]
  nej (1272249): histone acetyltransferase p300 isoform X1 [K04498; EC 2.3.1.48]
  Gcn5 (1274578): histone acetyltransferase KAT2A [K06062; EC 2.3.1.48]
  Cdk9 (1275410): cyclin-dependent kinase 9 [K02211; EC 2.7.11.22, 2.7.11.23]
  CycT (1277267): cyclin-T [K15188]
  Su(Tpl) (1278429): RNA polymerase II elongation factor Ell isoform X1 [K15183]
  ear (1281334): protein ENL [K15187]
  Nelf-A (5667720): negative elongation factor A isoform X1 [K15179]
  NELF-B (1280567): negative elongation factor B [K15180]
  TH1 (1271857): negative elongation factor D [K15181]
  Nelf-E (1276898): negative elongation factor E [K15182]
  Spt5 (4576284): transcription elongation factor SPT5 [K15172]
  emb (1279344): exportin-1 [K14290]
  Ran (1269534): GTP-binding nuclear protein Ran [K07936]
  Fur1 (1281848): furin-like protease 1, isoforms 1/1-X/2 isoform X1 [K01349; EC 3.4.21.75]
  Hrs (1279855): hepatocyte growth factor-regulated tyrosine kinase substrate isoform X1 [K12182]
  TSG101 (1276601): tumor susceptibility gene 101 protein [K12183]
  Vps20 (1276890): charged multivesicular body protein 6 [K12195]
  shrb (1276026): charged multivesicular body protein 4b [K12194]
  ALiX (1276214): programmed cell death 6-interacting protein [K12200]
  Vps4 (1271692): vacuolar protein sorting-associated protein 4 [K12196]
